Ether lipid biosynthesis in Drosophila busckii

Class: Glycerolipid metabolism. Proteins placed by automatic annotation (unreviewed entries).

Member: alkylglycerone-phosphate synthase (EC 2.5.1.26). Genes: Dbus_chr2Rg1501 (A0A0M4EHA8)
  a long chain fatty alcohol + a 1-acylglycerone 3-phosphate = a 1-O-alkylglycerone 3-phosphate + a long-chain fatty acid + H(+) [RHEA:36171]
